Carbohydrate metabolism > sorbitol metabolism > aldose 6-phosphate reductase
Populus trichocarpa, MapMan bin assignment (PLAZA 5.0)

Identifier: 3.5.1
Parent bin: Carbohydrate metabolism > sorbitol metabolism

Genes assigned to this bin (1):
- LOC7494293 (NADP-dependent D-sorbitol-6-phosphate dehydrogenase)
